N-acetylneuraminate degradation in Leifsonia tongyongensis

Class: Amino-sugar metabolism. Proteins placed by automatic annotation (unreviewed entries).

Sub-pathway: D-fructose 6-phosphate from N-acetylneuraminate
Step 3 of 5: N-acylglucosamine-6-phosphate 2-epimerase (EC 5.1.3.9). Genes: G3T36_03765 (A0A6L9XUA5)
  an N-acyl-D-glucosamine 6-phosphate = an N-acyl-D-mannosamine 6-phosphate [RHEA:23932]
Step 5 of 5: glucosamine-6-phosphate deaminase (EC 3.5.99.6). Genes: nagB (G3T36_00800, A0A6L9XSK0), nagB (G3T36_03740, A0A6L9XUN7)
  alpha-D-glucosamine 6-phosphate + H2O = beta-D-fructose 6-phosphate + NH4(+) [RHEA:12172]
